EMBL GEMs Lysobacter dokdonensis DS 58: Pentose phosphate pathway
Organism: Lysobacter dokdonensis DS 58
11 reactions and 8 genes.
The model file names no subsystems; reactions are grouped by the subsystem or pathway that their identifiers have in BiGG, VMH, KEGG or MetaCyc, so a group may be only a fragment of its pathway.

reaction | equation | compartment | EC | gene rule | PMID
Glucose 6-phosphate dehydrogenase | D-Glucose 6-phosphate + Nicotinamide adenine dinucleotide phosphate ⇌ 6-phospho-D-glucono-1,5-lactone + H+ + Nicotinamide adenine dinucleotide phosphate - reduced | cytosol | 1.1.1.49 | WP_036164990.1 | -
6-phosphogluconolactonase | 6-phospho-D-glucono-1,5-lactone + H2O → 6-Phospho-D-gluconate + H+ | cytosol | 3.1.1.31 | WP_036164987.1 | -
6-phosphogluconate dehydratase | 6-Phospho-D-gluconate → 2-Dehydro-3-deoxy-D-gluconate 6-phosphate + H2O | cytosol | 4.2.1.12 | WP_036164984.1 | -
2-dehydro-3-deoxy-phosphogluconate aldolase | 2-Dehydro-3-deoxy-D-gluconate 6-phosphate → Glyceraldehyde 3-phosphate + Pyruvate | cytosol | 4.1.2.55 | WP_036164977.1 | -
Transaldolase | Glyceraldehyde 3-phosphate + Sedoheptulose 7-phosphate ⇌ D-Erythrose 4-phosphate + D-Fructose 6-phosphate | cytosol | 2.2.1.2 | - | -
Transketolase | D-Erythrose 4-phosphate + D-Xylulose 5-phosphate ⇌ D-Fructose 6-phosphate + Glyceraldehyde 3-phosphate | cytosol | 2.2.1.1 | WP_036170176.1 | -
Transketolase | Alpha-D-Ribose 5-phosphate + D-Xylulose 5-phosphate ⇌ Glyceraldehyde 3-phosphate + Sedoheptulose 7-phosphate | cytosol | 2.2.1.1 | WP_036170176.1 | -
Glucose 6 phosphate isomerase | D-Glucose 6-phosphate ⇌ Beta D glucose 6 phosphate | cytosol | 5.3.1.9 | WP_036166945.1 | -
Beta-D-Glucose-6-phosphate NADP+ 1-oxoreductase | Nicotinamide adenine dinucleotide phosphate + Beta D glucose 6 phosphate → 6-phospho-D-glucono-1,5-lactone + H+ + Nicotinamide adenine dinucleotide phosphate - reduced | cytosol | 1.1.1.49 | WP_036164990.1 | -
Ribose-5-phosphate isomerase | Alpha-D-Ribose 5-phosphate ⇌ D-Ribulose 5-phosphate | cytosol | 5.3.1.6 | WP_036165978.1 | -
Ribulose 5-phosphate 3-epimerase | D-Ribulose 5-phosphate ⇌ D-Xylulose 5-phosphate | cytosol | 5.1.3.1 | WP_036166365.1 | -